Organism: Daucus carota
Source: MapMan bin assignment (PLAZA 5.0)

Membrane subcomplex M (8):
DCAR_032489, DCAR_032530, DCAR_032533, DCAR_032536, DCAR_032538, DCAR_032539, DCAR_032541, DCAR_032546

Subcomplex A (9):
DCAR_032542, DCAR_032488, DCAR_016660, DCAR_018912, DCAR_032540, DCAR_021104, DCAR_023590, DCAR_014338, DCAR_032487

Subcomplex B (5):
DCAR_013690, DCAR_016201, DCAR_030707, DCAR_016569, DCAR_017649

Lumen subcomplex L (5):
DCAR_007169, DCAR_014246, DCAR_015210, DCAR_024654, DCAR_026446

Electron donor-binding subcomplex E (4):
DCAR_018599, DCAR_011524, DCAR_029888, DCAR_003716

Assembly and maintenance (14):
DCAR_018171 DCAR_001317 DCAR_025432 DCAR_026787 DCAR_016198 DCAR_001968 DCAR_013690 DCAR_018790 DCAR_015518 DCAR_026693 DCAR_024159 DCAR_010017 DCAR_001319 DCAR_017767

MapMan bin: Photosynthesis > photophosphorylation > chlororespiration > NADH dehydrogenase-like (NDH) complex
Identifier: 1.1.8.1
Parent bin: Photosynthesis > photophosphorylation > chlororespiration
Child terms with annotated genes: Photosynthesis > photophosphorylation > chlororespiration > NADH dehydrogenase-like (NDH) complex > membrane subcomplex M (8); Photosynthesis > photophosphorylation > chlororespiration > NADH dehydrogenase-like (NDH) complex > subcomplex A (9); Photosynthesis > photophosphorylation > chlororespiration > NADH dehydrogenase-like (NDH) complex > subcomplex B (5); Photosynthesis > photophosphorylation > chlororespiration > NADH dehydrogenase-like (NDH) complex > lumen subcomplex L (5); Photosynthesis > photophosphorylation > chlororespiration > NADH dehydrogenase-like (NDH) complex > electron donor-binding subcomplex E (4); Photosynthesis > photophosphorylation > chlororespiration > NADH dehydrogenase-like (NDH) complex > assembly and maintenance (14)
